IMP biosynthesis via salvage pathway in Leptotrombidium deliense

Class: Purine metabolism. Proteins placed by automatic annotation (unreviewed entries).

Sub-pathway: IMP from AMP
Step 1 of 1: AMP deaminase (EC 3.5.4.6). Genes: B4U80_06363 (A0A443SW90)
  AMP + H2O + H(+) = IMP + NH4(+) [RHEA:14777]

Sub-pathway: IMP from hypoxanthine
Step 1 of 1: hypoxanthine phosphoribosyltransferase (EC 2.4.2.8). Genes: B4U80_05466 (A0A443SWN2)
  IMP + diphosphate = hypoxanthine + 5-phospho-alpha-D-ribose 1-diphosphate [RHEA:17973]
